MapMan bin: RNA processing > pre-mRNA splicing > U2-type-intron-specific major spliceosome > U4/U6 U5 small nuclear ribonucleoprotein particle (snRNP) > protein factor (USP39)
Species: Davidia involucrata
Database: MapMan bin assignment (PLAZA 5.0)
Identifier: 16.2.1.5.4
Parent bin: RNA processing > pre-mRNA splicing > U2-type-intron-specific major spliceosome > U4/U6 U5 small nuclear ribonucleoprotein particle (snRNP)

Genes assigned to this bin (2):
- Dinv07402
- Dinv07403
